# Lipid metabolism > fatty acid biosynthesis > fatty acid desaturation > electron supply > cytochrome electron shuttle hemoprotein (Cyt-b5)

Organism: Physcomitrium patens
Source: MapMan bin assignment (PLAZA 5.0)

Genes assigned to this bin (4):
LOC112274528, LOC112274689, LOC112288047, LOC112291498

Identifier: 5.1.7.1.2
Parent bin: Lipid metabolism > fatty acid biosynthesis > fatty acid desaturation > electron supply
